Lipoteichoic acid biosynthesis in Lacticaseibacillus manihotivorans DSM 13343 = JCM 12514

Class: Cell wall biogenesis. Proteins placed by automatic annotation (unreviewed entries).

Other members. Genes: dltC (FD01_GL000608, A0A0R1QSD1), FD01_GL000609 (A0A0R1QTW0)
